A KEGG organism pathway
Organism: Leucobacter allii (Prokaryotes > Bacteria > Actinomycetota > Leucobacter)
The steps and any description are KEGG's general ones. This genome's genes are matched to them by orthology.

[Reactions]
  L-Tyrosine <=> 3-(4-Hydroxyphenyl)pyruvate. L-Tyrosine + 2-Oxoglutarate <=> 3-(4-Hydroxyphenyl)pyruvate + L-Glutamate (R00734, EC 2.6.1.1, 2.6.1.9). Catalysed by aspartate aminotransferase: MUN78_01985; histidinol-phosphate aminotransferase: MUN78_05225, MUN78_15750.
  2-Hydroxy-5-carboxymethylmuconate semialdehyde <=> 5-Carboxymethyl-2-hydroxymuconate. 2-Hydroxy-5-carboxymethylmuconate semialdehyde + NAD+ + H2O <=> 5-Carboxymethyl-2-hydroxymuconate + NADH + H+ (R04418, EC 1.2.1.60). Catalysed by 5-carboxymethyl-2-hydroxymuconic-semialdehyde dehydrogenase: MUN78_09850.
  Tyramine => 4-Hydroxyphenylacetaldehyde. Tyramine + H2O + Oxygen <=> 4-Hydroxyphenylacetaldehyde + Ammonia + Hydrogen peroxide (R02382, EC 1.4.3.21, 1.4.3.-). Catalysed by primary-amine oxidase: MUN78_11515; tyramine oxidase subunit B: MUN78_01510.
  4-Hydroxyphenylacetate => 3,4-Dihydroxyphenylacetate. 4-Hydroxyphenylacetate + Oxygen + NADH + H+ <=> 3,4-Dihydroxyphenylacetate + NAD+ + H2O (R02698, EC 1.14.14.9). Catalysed by flavin reductase (NADH): MUN78_13535.
  4-Hydroxyphenylacetaldehyde => 4-Hydroxyphenylethanol. 4-Hydroxyphenylethanol + NAD+ <=> 4-Hydroxyphenylacetaldehyde + NADH + H+ (R04304, EC 1.1.1.90). Catalysed by aryl-alcohol dehydrogenase: MUN78_11885, MUN78_15770.
  2-Hydroxyhepta-2,4-dienedioate => 2,4-Dihydroxyhept-2-enedioate. 2-Hydroxyhepta-2,4-dienedioate + H2O <=> 2,4-Dihydroxyhept-2-enedioate (R06897, EC 4.2.1.-). Catalysed by 2-oxo-hept-3-ene-1,7-dioate hydratase: MUN78_09830.
  2,4-Dihydroxyhept-2-enedioate => Succinate semialdehyde. Succinate semialdehyde + Pyruvate <=> 2,4-Dihydroxyhept-2-enedioate (R01647, EC 4.1.2.52). Catalysed by 4-hydroxy-2-oxoheptanedioate aldolase: MUN78_09835, MUN78_14985.
  Succinate semialdehyde => Succinate. Succinate semialdehyde + NAD+ + H2O <=> Succinate + NADH + H+ (R00713, EC 1.2.1.16). Catalysed by succinate-semialdehyde dehydrogenase / glutarate-semialdehyde dehydrogenase: MUN78_08200, MUN78_08675, MUN78_09525, MUN78_14440, MUN78_14775, MUN78_15995.
  Succinate semialdehyde => Succinate. Succinate semialdehyde + NADP+ + H2O <=> Succinate + NADPH + H+ (R00714, EC 1.2.1.16, 1.2.1.79). Catalysed by succinate-semialdehyde dehydrogenase / glutarate-semialdehyde dehydrogenase: MUN78_08200, MUN78_08675, MUN78_09525, MUN78_14440, MUN78_14775, MUN78_15995.
  2-Oxohept-3-enedioate => 2,4-Dihydroxyhept-2-enedioate. 2-Oxohept-3-enedioate + H2O <=> 2,4-Dihydroxyhept-2-enedioate (R04132, EC 4.2.1.-). Catalysed by 2-oxo-hept-3-ene-1,7-dioate hydratase: MUN78_09830.
  Dopamine => 3,4-Dihydroxyphenylacetaldehyde. Dopamine + H2O + Oxygen <=> 3,4-Dihydroxyphenylacetaldehyde + Ammonia + Hydrogen peroxide (R04300, EC 1.4.3.21, 1.4.3.-). Catalysed by primary-amine oxidase: MUN78_11515; tyramine oxidase subunit B: MUN78_01510.
  3-Hydroxyphenylacetate => 3,4-Dihydroxyphenylacetate. 3-Hydroxyphenylacetate + Oxygen + NADH + H+ <=> 3,4-Dihydroxyphenylacetate + NAD+ + H2O (R03299, EC 1.14.14.9). Catalysed by flavin reductase (NADH): MUN78_13535.

Name of this pathway: Tyrosine metabolism - Leucobacter allii
KEGG pathway lall00350
Class: Metabolism > Amino acid metabolism
